MapMan bin: Lipid metabolism > glycerolipid metabolism > glycerolipid degradation > phospholipase activities > phospholipase A1 activities > phospholipase A1 (PC-PLA1)
Species: Solanum lycopersicum
Database: MapMan bin assignment (MapMan store resource 539)
Identifier: 5.2.10.2.1.1
Parent bin: Lipid metabolism > glycerolipid metabolism > glycerolipid degradation > phospholipase activities > phospholipase A1 activities

Genes assigned to this bin (29):
- LOC101243853 (phospholipase A1-II 1)
- LOC101243895 (phospholipase A(1) DAD1, chloroplastic-like)
- LOC101244514 (phospholipase A1-Ibeta2, chloroplastic-like)
- LOC101245561 (phospholipase A1-IIdelta)
- LOC101245616 (phospholipase A1-Igamma3, chloroplastic)
- LOC101247684 (phospholipase A1-II 1-like)
- LOC101248261 (phospholipase A1-II 1)
- LOC101249094 (phospholipase A1-Ibeta2, chloroplastic)
- LOC101249701 (phospholipase A1-IIgamma)
- LOC101249983 (phospholipase A1-IIgamma-like)
- LOC101250271 (phospholipase A1-IIgamma-like)
- LOC101250566 (phospholipase A1-IIgamma)
- LOC101250856 (phospholipase A1-IIgamma-like)
- LOC101252657 (phospholipase A1-II 1-like)
- LOC101259122 (phospholipase A1-IIdelta)
- LOC101261798 (phospholipase A1-Ialpha2, chloroplastic-like)
- LOC101262157 (phospholipase A1-II 1)
- LOC101267144 (phospholipase A1-Igamma1, chloroplastic)
- LOC101268830 (phospholipase A1-IIgamma)
- Solyc01g090220
- Solyc02g077110
- Solyc02g077140
- Solyc05g053910
- Solyc08g007225
- Solyc08g023420
- Solyc09g065890
- Solyc09g098460
- Solyc10g038170
- Solyc12g036490
